PHAs Metabolism in Octadecabacter temperatus SB1
Subsystem of EMBL GEMs Octadecabacter temperatus SB1, a genome-scale metabolic model of Octadecabacter temperatus SB1. It holds 24 reactions and 2 genes.
The model file names no subsystems; reactions are grouped by the subsystem or pathway that their identifiers have in BiGG, VMH, KEGG or MetaCyc, so a group may be only a fragment of its pathway.

1. 3 Hydroxyacyl ACPCoA Transacylase (3HAACOAT100)
   (R)-3-Hydroxydecanoyl-[acyl-carrier protein] + CoA <=> Acyl carrier protein + (R)-Hydroxydecanoyl-CoA  (cytosol)

2. 3 Hydroxyacyl ACPCoA Transacylase (3HAACOAT120)
   (R)-3-Hydroxydodecanoyl-[acyl-carrier protein] + CoA <=> Acyl carrier protein + (R)-3-Hydroxydodecanoyl-CoA  (cytosol)

3. 3 Hydroxyacyl ACPCoA Transacylase (3HAACOAT140)
   (R)-3-Hydroxytetradecanoyl-[acyl-carrier protein] + CoA <=> Acyl carrier protein + (R)-3-hydroxytetradecanoyl-coa  (cytosol)

4. 3 Hydroxyacyl ACPCoA Transacylase (3HAACOAT60)
   (R)-3-Hydroxyhexanoyl-[acyl-carrier protein] + CoA <=> Acyl carrier protein + (R)-Hydroxyhexanoyl-CoA  (cytosol)

5. 3 Hydroxyacyl ACPCoA Transacylase (3HAACOAT80)
   (R)-3-Hydroxyoctanoyl-[acyl-carrier protein] + CoA <=> Acyl carrier protein + (R)-Hydroxyoctanoyl-CoA  (cytosol)

6. PHAPC80
   (R)-Hydroxyoctanoyl-CoA + Medium-chain length Polyhydroxyalkanoate growing. => CoA + C8:0-Medium-chain length Polyhydroxyalkanoate.  (cytosol)
   Genes: WP_049833948.1

7. DPHAPC80
   CoA + C8:0-Medium-chain length Polyhydroxyalkanoate. => (R)-Hydroxyoctanoyl-CoA + Medium-chain length Polyhydroxyalkanoate growing.  (cytosol)

8. 3R  3 Hydroxyacyl CoANADP oxidoreductase (RHACOAR80), EC 1.1.1.36
   3-Oxooctanoyl-CoA + H+ + NADPH <=> NADP+ + (R)-Hydroxyoctanoyl-CoA  (cytosol)
   Genes: WP_049834800.1

9. PHAPC100
   (R)-Hydroxydecanoyl-CoA + Medium-chain length Polyhydroxyalkanoate growing. => CoA + C10:0-Medium-chain length Polyhydroxyalkanoate.  (cytosol)
   Genes: WP_049833948.1

10. DPHAPC100
   CoA + C10:0-Medium-chain length Polyhydroxyalkanoate. => (R)-Hydroxydecanoyl-CoA + Medium-chain length Polyhydroxyalkanoate growing.  (cytosol)

11. 3R  3 Hydroxyacyl CoANADP oxidoreductase (RHACOAR100), EC 1.1.1.36
   3-Oxodecanoyl-CoA + H+ + NADPH <=> NADP+ + (R)-Hydroxydecanoyl-CoA  (cytosol)
   Genes: WP_049834800.1

12. PHAPC120
   (R)-3-Hydroxydodecanoyl-CoA + Medium-chain length Polyhydroxyalkanoate growing. => CoA + C12:0-Medium-chain length Polyhydroxyalkanoate.  (cytosol)
   Genes: WP_049833948.1

13. DPHAPC120
   CoA + C12:0-Medium-chain length Polyhydroxyalkanoate. => (R)-3-Hydroxydodecanoyl-CoA + Medium-chain length Polyhydroxyalkanoate growing.  (cytosol)

14. R  Hydroxyacyl CoANADP oxidoreductase (RHACOAR120)
   3-Oxododecanoyl-CoA + H+ + NADPH <=> NADP+ + (R)-3-Hydroxydodecanoyl-CoA  (cytosol)
   Genes: WP_049834800.1

15. PHAPC121
   (R)-Hydroxydodecanoyl-5-en-CoA + Medium-chain length Polyhydroxyalkanoate growing. => CoA + C12:1-Medium-chain length Polyhydroxyalkanoate.  (cytosol)
   Genes: WP_049833948.1

16. DPHAPC121
   CoA + C12:1-Medium-chain length Polyhydroxyalkanoate. => (R)-Hydroxydodecanoyl-5-en-CoA + Medium-chain length Polyhydroxyalkanoate growing.  (cytosol)

17. PHAPC140
   (R)-3-hydroxytetradecanoyl-coa + Medium-chain length Polyhydroxyalkanoate growing. => CoA + C14:0-Medium-chain length Polyhydroxyalkanoate.  (cytosol)
   Genes: WP_049833948.1

18. DPHAPC140
   CoA + C14:0-Medium-chain length Polyhydroxyalkanoate. => (R)-3-hydroxytetradecanoyl-coa + Medium-chain length Polyhydroxyalkanoate growing.  (cytosol)

19. 3R  3 Hydroxyacyl CoANADP oxidoreductase (RHACOAR140), EC 1.1.1.36
   3-Oxotetradecanoyl-CoA + H+ + NADPH <=> NADP+ + (R)-3-hydroxytetradecanoyl-coa  (cytosol)
   Genes: WP_049834800.1

20. PHAPC141
   (R)-3-hydroxy-cis-myristol-7-eoyl-CoA + Medium-chain length Polyhydroxyalkanoate growing. => CoA + C14:1-Medium-chain length Polyhydroxyalkanoate.  (cytosol)
   Genes: WP_049833948.1

21. DPHAPC141
   CoA + C14:1-Medium-chain length Polyhydroxyalkanoate. => (R)-3-hydroxy-cis-myristol-7-eoyl-CoA + Medium-chain length Polyhydroxyalkanoate growing.  (cytosol)

22. PHAPC60
   (R)-Hydroxyhexanoyl-CoA + Medium-chain length Polyhydroxyalkanoate growing. => CoA + C6:0-Medium-chain length Polyhydroxyalkanoate  (cytosol)
   Genes: WP_049833948.1

23. DPHAPC60
   CoA + C6:0-Medium-chain length Polyhydroxyalkanoate => (R)-Hydroxyhexanoyl-CoA + Medium-chain length Polyhydroxyalkanoate growing.  (cytosol)

24. 3R  3 Hydroxyacyl CoANADP oxidoreductase (RHACOAR60), EC 1.1.1.36
   3-Oxohexanoyl-CoA + H+ + NADPH <=> NADP+ + (R)-Hydroxyhexanoyl-CoA  (cytosol)
   Genes: WP_049834800.1